One carbon pool by folate - Dalotia coriaria (greenhouse rove beetle)
KEGG pathway dcor00670
Organism: Dalotia coriaria (greenhouse rove beetle) (Eukaryotes > Animals > Insects > Coleoptera)
Genes are placed on KEGG's reference pathway by orthology. The organism may not use every step.
Only part of this genome's gene assignments is listed here.
Class: Metabolism > Metabolism of cofactors and vitamins

Methionine degradation (module M00035, partly present):
1) L-Methionine => S-Adenosyl-L-methionine. Orthophosphate + Diphosphate + S-Adenosyl-L-methionine <=> ATP + L-Methionine + H2O (R00177, EC 2.5.1.6). Catalysed by S-adenosylmethionine synthetase: Sam-S (135790253).
2) S-Adenosyl-L-methionine => S-Adenosyl-L-homocysteine. Reaction R04858.
3) S-Adenosyl-L-homocysteine => L-Homocysteine. S-Adenosyl-L-homocysteine + H2O <=> Adenosine + L-Homocysteine (R00192, EC 3.13.2.1). Catalysed by adenosylhomocysteinase: Ahcy (135796462), 135797642.
4) L-Serine + L-Homocysteine => L-Cystathionine. L-Serine + L-Homocysteine <=> L-Cystathionine + H2O (R01290, EC 4.2.1.22). Catalysed by cystathionine beta-synthase: Cbs (135799221).

Further reactions:
Tetrahydrofolate <=> 5,10-Methylenetetrahydrofolate. 5,10-Methylenetetrahydrofolate + Glycine + H2O <=> Tetrahydrofolate + L-Serine (R00945, EC 2.1.2.1). Catalysed by glycine hydroxymethyltransferase: Shmt (135791686).
Sarcosine => Glycine. Sarcosine + Tetrahydrofolate + Electron-transferring flavoprotein <=> Glycine + 5,10-Methylenetetrahydrofolate + Reduced electron-transferring flavoprotein (R00611, EC 1.5.8.3). Catalysed by sarcosine dehydrogenase: Sardh (135792245).
Betaine aldehyde => Betaine. Betaine aldehyde + NAD+ + H2O <=> Betaine + NADH + 2 H+ (R02565, EC 1.2.1.8). Catalysed by aldehyde dehydrogenase family 7 member A1: Aldh7A1 (135800449).
Betaine aldehyde => Betaine. Betaine aldehyde + NADP+ + H2O <=> Betaine + NADPH + 2 H+ (R02566, EC 1.2.1.8). Catalysed by aldehyde dehydrogenase family 7 member A1: Aldh7A1.
L-Homocysteine => L-Methionine. S-Methyl-L-methionine + L-Homocysteine <=> 2 L-Methionine (R11063, EC 2.1.1.10). Catalysed by homocysteine S-methyltransferase: 135795635.

Other genes on the map:
135795488: glycine dehydrogenase (decarboxylating), mitochondrial-like [K00281; EC 1.4.4.2]
135803919: LOW QUALITY PROTEIN: glycine dehydrogenase (decarboxylating), mitochondrial-like [K00281; EC 1.4.4.2]
135789980: dihydrolipoyl dehydrogenase, mitochondrial [K00382; EC 1.8.1.4]
